Organism: Davidia involucrata
Source: MapMan bin assignment (PLAZA 5.0)

Genes assigned to this bin (2):
- Dinv00935
- Dinv09252

MapMan bin: RNA processing > RNA 3'-end processing > snRNA maturation > DSP snRNA processing complex > component DSP4
Identifier: 16.3.2.1.4
Parent bin: RNA processing > RNA 3'-end processing > snRNA maturation > DSP snRNA processing complex
